Adenosylcobalamin biosynthesis in Zobellella denitrificans

Class: Cofactor biosynthesis. Proteins placed by automatic annotation (unreviewed entries).

Sub-pathway: adenosylcobalamin from cob(II)yrinate a,c-diamide
Step 2 of 7: corrinoid adenosyltransferase (EC 2.5.1.17). Genes: AN401_10450 (A0A231MVA0)
  2 cob(II)alamin + reduced [electron-transfer flavoprotein] + 2 ATP = 2 adenosylcob(III)alamin + 2 triphosphate + oxidized [electron-transfer flavoprotein] + 3 H(+) [RHEA:28671]
  2 cob(II)yrinate a,c diamide + reduced [electron-transfer flavoprotein] + 2 ATP = 2 adenosylcob(III)yrinate a,c-diamide + 2 triphosphate + oxidized [electron-transfer flavoprotein] + 3 H(+) [RHEA:11528]
Step 7 of 7: adenosylcobinamide-GDP ribazoletransferase (EC 2.7.8.26). Genes: cobS (AN401_12400, A0A231MU59)
  alpha-ribazole + adenosylcob(III)inamide-GDP = adenosylcob(III)alamin + GMP + H(+) [RHEA:16049]
  alpha-ribazole 5'-phosphate + adenosylcob(III)inamide-GDP = adenosylcob(III)alamin 5'-phosphate + GMP + H(+) [RHEA:23560]

Sub-pathway: precorrin-2 from uroporphyrinogen III
Step 1 of 1: uroporphyrinogen-III C-methyltransferase (EC 2.1.1.107); precorrin-2 dehydrogenase (EC 1.3.1.76); sirohydrochlorin ferrochelatase (EC 4.99.1.4). Genes: cysG (AN401_01315, A0A291HKL8)
  uroporphyrinogen III + 2 S-adenosyl-L-methionine = precorrin-2 + 2 S-adenosyl-L-homocysteine + H(+) [RHEA:32459]
  precorrin-2 + NAD(+) = sirohydrochlorin + NADH + 2 H(+) [RHEA:15613]
  siroheme + 2 H(+) = sirohydrochlorin + Fe(2+) [RHEA:24360]

Not placed at a step:
Other members. Genes: AN401_01470 (A0A291HKB0), cobQ (AN401_10455, A0A291HPT3)
